A KEGG organism pathway
Organism: Nocardioides piscis (Prokaryotes > Bacteria > Actinomycetota > Nocardioides)
The steps and any description are KEGG's general ones. This genome's genes are matched to them by orthology.

## Reaction sequence 1
1) 5-Phospho-alpha-D-ribose 1-diphosphate + L-Glutamine => 5-Phosphoribosylamine. 5-Phosphoribosylamine + Diphosphate + L-Glutamate <=> L-Glutamine + 5-Phospho-alpha-D-ribose 1-diphosphate + H2O (R01072, EC 2.4.2.14). Catalysed by amidophosphoribosyltransferase: G7071_06810.
2) 5-Phosphoribosylamine => 5'-Phosphoribosylglycinamide. ATP + 5-Phosphoribosylamine + Glycine <=> ADP + Orthophosphate + 5'-Phosphoribosylglycinamide (R04144, EC 6.3.4.13). Catalysed by phosphoribosylamine---glycine ligase: purD (G7071_06710).
3) 5'-Phosphoribosylglycinamide => 5'-Phosphoribosyl-N-formylglycinamide. 10-Formyltetrahydrofolate + 5'-Phosphoribosylglycinamide <=> Tetrahydrofolate + 5'-Phosphoribosyl-N-formylglycinamide (R04325, EC 2.1.2.2). Catalysed by phosphoribosylglycinamide formyltransferase 1: G7071_08695.
4) 5'-Phosphoribosyl-N-formylglycinamide => 2-(Formamido)-N1-(5'-phosphoribosyl)acetamidine. ATP + 5'-Phosphoribosyl-N-formylglycinamide + L-Glutamine + H2O <=> ADP + Orthophosphate + 2-(Formamido)-N1-(5'-phosphoribosyl)acetamidine + L-Glutamate (R04463, EC 6.3.5.3). Catalysed by phosphoribosylformylglycinamidine synthase subunit PurS: purS (G7071_06760); phosphoribosylformylglycinamidine synthase subunit PurQ / glutaminase: purQ (G7071_06765); phosphoribosylformylglycinamidine synthase subunit PurL: purL (G7071_06780).
5) 2-(Formamido)-N1-(5'-phosphoribosyl)acetamidine => Aminoimidazole ribotide. ATP + 2-(Formamido)-N1-(5'-phosphoribosyl)acetamidine <=> ADP + Orthophosphate + Aminoimidazole ribotide (R04208, EC 6.3.3.1). Catalysed by phosphoribosylformylglycinamidine cyclo-ligase: G7071_06815.
6) Aminoimidazole ribotide => 5-Carboxyamino-1-(5-phospho-D-ribosyl)imidazole. ATP + Aminoimidazole ribotide + HCO3- <=> ADP + Orthophosphate + 5-Carboxyamino-1-(5-phospho-D-ribosyl)imidazole (R07404, EC 6.3.4.18). Catalysed by 5-(carboxyamino)imidazole ribonucleotide synthase: G7071_09100.
7) 5-Carboxyamino-1-(5-phospho-D-ribosyl)imidazole <=> 1-(5-Phospho-D-ribosyl)-5-amino-4-imidazolecarboxylate (R07405, EC 5.4.99.18). Catalysed by 5-(carboxyamino)imidazole ribonucleotide mutase: purE (G7071_09105).
8) 1-(5-Phospho-D-ribosyl)-5-amino-4-imidazolecarboxylate <=> 1-(5'-Phosphoribosyl)-5-amino-4-(N-succinocarboxamide)-imidazole. ATP + 1-(5-Phospho-D-ribosyl)-5-amino-4-imidazolecarboxylate + L-Aspartate <=> ADP + Orthophosphate + 1-(5'-Phosphoribosyl)-5-amino-4-(N-succinocarboxamide)-imidazole (R04591, EC 6.3.2.6). Catalysed by phosphoribosylaminoimidazole-succinocarboxamide synthase: G7071_06735.
9) 1-(5'-Phosphoribosyl)-5-amino-4-(N-succinocarboxamide)-imidazole <=> 1-(5'-Phosphoribosyl)-5-amino-4-imidazolecarboxamide. 1-(5'-Phosphoribosyl)-5-amino-4-(N-succinocarboxamide)-imidazole <=> Fumarate + 1-(5'-Phosphoribosyl)-5-amino-4-imidazolecarboxamide (R04559, EC 4.3.2.2). Catalysed by adenylosuccinate lyase: G7071_06715.
10) 1-(5'-Phosphoribosyl)-5-amino-4-imidazolecarboxamide => 1-(5'-Phosphoribosyl)-5-formamido-4-imidazolecarboxamide. 10-Formyltetrahydrofolate + 1-(5'-Phosphoribosyl)-5-amino-4-imidazolecarboxamide <=> Tetrahydrofolate + 1-(5'-Phosphoribosyl)-5-formamido-4-imidazolecarboxamide (R04560, EC 2.1.2.3). Catalysed by phosphoribosylaminoimidazolecarboxamide formyltransferase / IMP cyclohydrolase: purH (G7071_08700).
11) 1-(5'-Phosphoribosyl)-5-formamido-4-imidazolecarboxamide <=> IMP. IMP + H2O <=> 1-(5'-Phosphoribosyl)-5-formamido-4-imidazolecarboxamide (R01127, EC 3.5.4.10). Catalysed by phosphoribosylaminoimidazolecarboxamide formyltransferase / IMP cyclohydrolase: purH.

## Reaction sequence 2
1) IMP => Xanthosine 5'-phosphate. IMP + NAD+ + H2O <=> Xanthosine 5'-phosphate + NADH + H+ (R01130, EC 1.1.1.205). Catalysed by IMP dehydrogenase: guaB (G7071_08420), G7071_08440.
2) Xanthosine 5'-phosphate => GMP. ATP + Xanthosine 5'-phosphate + Ammonia <=> AMP + Diphosphate + GMP (R01230, EC 6.3.5.2). Catalysed by GMP synthase (glutamine-hydrolysing): guaA (G7071_08460), G7071_05740. Alternatively: ATP + Xanthosine 5'-phosphate + L-Glutamine + H2O <=> AMP + Diphosphate + GMP + L-Glutamate (R01231, EC 6.3.5.2). Catalysed by GMP synthase (glutamine-hydrolysing): guaA, G7071_05740.
3) GMP <=> GDP. ATP + GMP <=> ADP + GDP (R00332, EC 2.7.4.8). Catalysed by guanylate kinase: gmk (G7071_14070).
4) GDP <=> GTP. ATP + GDP <=> ADP + GTP (R00330, EC 2.7.4.6). Catalysed by nucleoside-diphosphate kinase: ndk (G7071_18310).

## Reaction sequence 3
1) IMP => N6-(1,2-Dicarboxyethyl)-AMP. GTP + IMP + L-Aspartate <=> GDP + Orthophosphate + N6-(1,2-Dicarboxyethyl)-AMP (R01135, EC 6.3.4.4). Catalysed by adenylosuccinate synthase: G7071_06700.
2) N6-(1,2-Dicarboxyethyl)-AMP => AMP. N6-(1,2-Dicarboxyethyl)-AMP <=> Fumarate + AMP (R01083, EC 4.3.2.2). Catalysed by adenylosuccinate lyase: G7071_06715.
3) AMP <=> ADP. ATP + AMP <=> 2 ADP (R00127, EC 2.7.4.3). Catalysed by adenylate kinase: G7071_08060.
4) ADP <=> ATP. ATP + NDP <=> ADP + Nucleoside triphosphate (R00331, EC 2.7.4.6). Catalysed by nucleoside-diphosphate kinase: ndk.

## Reaction sequence 4
1) ADP => dADP. dADP + Thioredoxin disulfide + H2O <=> Thioredoxin + ADP (R02017, EC 1.17.4.1). Catalysed by ribonucleoside-diphosphate reductase alpha chain: G7071_01790.
2) dADP <=> dATP. ATP + dADP <=> ADP + dATP (R01137, EC 2.7.4.6). Catalysed by nucleoside-diphosphate kinase: ndk.
3) New starting compound: GDP => dGDP. dGDP + Thioredoxin disulfide + H2O <=> GDP + Thioredoxin (R02019, EC 1.17.4.1). Catalysed by ribonucleoside-diphosphate reductase alpha chain: G7071_01790.
4) dGDP <=> dGTP. ATP + dGDP <=> ADP + dGTP (R01857, EC 2.7.4.6). Catalysed by nucleoside-diphosphate kinase: ndk.
5) New starting compound: CDP => dCDP. dCDP + Thioredoxin disulfide + H2O <=> Thioredoxin + CDP (R02024, EC 1.17.4.1). Catalysed by ribonucleoside-diphosphate reductase alpha chain: G7071_01790.
6) dCDP => dCTP. ATP + dCDP <=> ADP + dCTP (R02326, EC 2.7.4.6). Catalysed by nucleoside-diphosphate kinase: ndk.
7) New starting compound: UDP => dUDP. dUDP + Thioredoxin disulfide + H2O <=> Thioredoxin + UDP (R02018, EC 1.17.4.1). Catalysed by ribonucleoside-diphosphate reductase alpha chain: G7071_01790.
8) dUDP => dUTP. ATP + dUDP <=> ADP + dUTP (R02331, EC 2.7.4.6). Catalysed by nucleoside-diphosphate kinase: ndk.

## Further reactions
* Adenosine => Inosine. Adenosine + H2O <=> Inosine + Ammonia (R01560, EC 3.5.4.4). Catalysed by adenosine deaminase: G7071_08860, G7071_02315; purine-nucleoside/S-methyl-5'-thioadenosine phosphorylase / adenosine deaminase: G7071_16690.
* Inosine <=> Hypoxanthine. Inosine + Orthophosphate <=> Hypoxanthine + alpha-D-Ribose 1-phosphate (R01863, EC 2.4.2.1). Catalysed by purine-nucleoside phosphorylase: G7071_08955; purine-nucleoside phosphorylase: deoD (G7071_09525); purine-nucleoside/S-methyl-5'-thioadenosine phosphorylase / adenosine deaminase: G7071_16690.
* Guanosine <=> Guanine. Guanosine + Orthophosphate <=> Guanine + alpha-D-Ribose 1-phosphate (R02147, EC 2.4.2.1). Catalysed by purine-nucleoside phosphorylase: G7071_08955; purine-nucleoside phosphorylase: deoD; purine-nucleoside/S-methyl-5'-thioadenosine phosphorylase / adenosine deaminase: G7071_16690.
* D-Ribose 5-phosphate => 5-Phospho-alpha-D-ribose 1-diphosphate. ATP + D-Ribose 5-phosphate <=> AMP + 5-Phospho-alpha-D-ribose 1-diphosphate (R01049, EC 2.7.6.1). Catalysed by ribose-phosphate pyrophosphokinase: G7071_01265.
* 1-(5'-Phosphoribosyl)-5-amino-4-imidazolecarboxamide <=> 5-Amino-4-imidazolecarboxyamide. 1-(5'-Phosphoribosyl)-5-amino-4-imidazolecarboxamide + Diphosphate <=> 5-Amino-4-imidazolecarboxyamide + 5-Phospho-alpha-D-ribose 1-diphosphate (R04378, EC 2.4.2.7). Catalysed by adenine phosphoribosyltransferase: G7071_16325.
* Hypoxanthine => IMP. IMP + Diphosphate <=> Hypoxanthine + 5-Phospho-alpha-D-ribose 1-diphosphate (R01132, EC 2.4.2.8). Catalysed by hypoxanthine phosphoribosyltransferase: hpt (G7071_02975).
* Adenine <=> Deoxyadenosine. Deoxyadenosine + Orthophosphate <=> Adenine + 2-Deoxy-D-ribose 1-phosphate (R02557, EC 2.4.2.1). Catalysed by purine-nucleoside phosphorylase: G7071_08955; purine-nucleoside phosphorylase: deoD.
* dAMP <=> dADP. ATP + dAMP <=> ADP + dADP (R01547, EC 2.7.4.3). Catalysed by adenylate kinase: G7071_08060.
* Deoxyadenosine => Deoxyinosine. Deoxyadenosine + H2O <=> Deoxyinosine + Ammonia (R02556, EC 3.5.4.4). Catalysed by adenosine deaminase: G7071_08860, G7071_02315.
* Deoxyinosine <=> Hypoxanthine. Deoxyinosine + Orthophosphate <=> Hypoxanthine + 2-Deoxy-D-ribose 1-phosphate (R02748, EC 2.4.2.1). Catalysed by purine-nucleoside phosphorylase: G7071_08955; purine-nucleoside phosphorylase: deoD.
* AMP <=> Adenine. AMP + Diphosphate <=> Adenine + 5-Phospho-alpha-D-ribose 1-diphosphate (R00190, EC 2.4.2.7). Catalysed by adenine phosphoribosyltransferase: G7071_16325.
* Adenosine <=> AMP. ATP + Adenosine <=> ADP + AMP (R00185, EC 2.7.1.20). Catalysed by adenosine kinase: G7071_17200.
* Adenosine <=> Adenine. Adenosine + Orthophosphate <=> Adenine + alpha-D-Ribose 1-phosphate (R01561, EC 2.4.2.1). Catalysed by purine-nucleoside phosphorylase: G7071_08955; purine-nucleoside phosphorylase: deoD; purine-nucleoside/S-methyl-5'-thioadenosine phosphorylase / adenosine deaminase: G7071_16690.
* Xanthine => Xanthosine 5'-phosphate. Xanthosine 5'-phosphate + Diphosphate <=> Xanthine + 5-Phospho-alpha-D-ribose 1-diphosphate (R02142, EC 2.4.2.8). Catalysed by hypoxanthine phosphoribosyltransferase: hpt.
* Xanthosine <=> Xanthine. Xanthosine + Orthophosphate <=> Xanthine + alpha-D-Ribose 1-phosphate (R02297, EC 2.4.2.1). Catalysed by purine-nucleoside phosphorylase: G7071_08955; purine-nucleoside phosphorylase: deoD.
* Carbamoyl phosphate => HCO3- + Ammonia. ATP + Ammonia + HCO3- <=> ADP + Carbamoyl phosphate + H2O (R00150, EC 2.7.2.2). Catalysed by carbamate kinase: arcC (G7071_14655).
* ADP => P1,P4-Bis(5'-adenosyl)tetraphosphate. ADP + ATP <=> Orthophosphate + P1,P4-Bis(5'-adenosyl)tetraphosphate (R00126, EC 2.7.7.53). Catalysed by ATP adenylyltransferase: G7071_16420.
* ATP => 3',5'-Cyclic AMP. ATP <=> 3',5'-Cyclic AMP + Diphosphate (R00089, EC 4.6.1.1). Catalysed by adenylate cyclase: G7071_09090, G7071_04710.
* 3',5'-Cyclic AMP => AMP. 3',5'-Cyclic AMP + H2O <=> AMP (R00191, EC 3.1.4.53). Catalysed by 3',5'-cyclic-AMP phosphodiesterase: G7071_02425.
* GMP => IMP. IMP + Ammonia + NADP+ <=> GMP + NADPH + H+ (R01134, EC 1.7.1.7). Catalysed by GMP reductase: G7071_15160.
* Guanine => GMP. GMP + Diphosphate <=> Guanine + 5-Phospho-alpha-D-ribose 1-diphosphate (R01229, EC 2.4.2.8). Catalysed by hypoxanthine phosphoribosyltransferase: hpt.
* dGTP => dGMP. dGTP + H2O <=> dGMP + Diphosphate (R01855, EC 3.6.1.-). Catalysed by XTP/dITP diphosphohydrolase: G7071_18645.
* dGMP <=> dGDP. ATP + dGMP <=> ADP + dGDP (R02090, EC 2.7.4.8). Catalysed by guanylate kinase: gmk.
* N6-Succino-2-amino-2'-deoxyadenylate => dZMP. N6-Succino-2-amino-2'-deoxyadenylate <=> dZMP + Fumarate (R12851, EC 4.3.2.2). Catalysed by adenylosuccinate lyase: G7071_06715.
* dZMP => dZDP. dZMP + ATP <=> dZDP + ADP (R12852, EC 2.7.4.8). Catalysed by guanylate kinase: gmk.
* dZDP => dZTP. dZDP + ATP <=> dZTP + ADP (R12853, EC 2.7.4.6). Catalysed by nucleoside-diphosphate kinase: ndk.
* Deoxyguanosine <=> Guanine. Deoxyguanosine + Orthophosphate <=> Guanine + 2-Deoxy-D-ribose 1-phosphate (R01969, EC 2.4.2.1). Catalysed by purine-nucleoside phosphorylase: G7071_08955; purine-nucleoside phosphorylase: deoD.
* dGTP => Deoxyguanosine. dGTP + H2O <=> Deoxyguanosine + Triphosphate (R01856, EC 3.1.5.1). Catalysed by dGTPase: G7071_11860.
* GTP => Guanosine 3'-diphosphate 5'-triphosphate. ATP + GTP <=> AMP + Guanosine 3'-diphosphate 5'-triphosphate (R00429, EC 2.7.6.5). Catalysed by GTP diphosphokinase / guanosine-3',5'-bis(diphosphate) 3'-diphosphatase: G7071_16320.
* Guanosine 3'-diphosphate 5'-triphosphate <=> Guanosine 3',5'-bis(diphosphate). Guanosine 3'-diphosphate 5'-triphosphate + H2O <=> Guanosine 3',5'-bis(diphosphate) + Orthophosphate (R03409, EC 3.6.1.11, 3.6.1.40). Catalysed by exopolyphosphatase / guanosine-5'-triphosphate,3'-diphosphate pyrophosphatase: G7071_01170, G7071_02800.
* Guanosine 3',5'-bis(diphosphate) <=> GDP. Guanosine 3',5'-bis(diphosphate) + H2O <=> GDP + Diphosphate (R00336, EC 3.1.7.2). Catalysed by GTP diphosphokinase / guanosine-3',5'-bis(diphosphate) 3'-diphosphatase: G7071_16320.
* GTP => 3',5'-Cyclic GMP. GTP <=> 3',5'-Cyclic GMP + Diphosphate (R00434, EC 4.6.1.1). Catalysed by adenylate cyclase: G7071_09090, G7071_04710.
* IDP <=> ITP. ATP + IDP <=> ADP + ITP (R00722, EC 2.7.4.6). Catalysed by nucleoside-diphosphate kinase: ndk.
* ITP => IMP. ITP + H2O <=> IMP + Diphosphate (R00720, EC 3.6.1.66). Catalysed by XTP/dITP diphosphohydrolase: G7071_18645.
* XTP => Xanthosine 5'-phosphate. XTP + H2O <=> Xanthosine 5'-phosphate + Diphosphate (R02720, EC 3.6.1.66). Catalysed by XTP/dITP diphosphohydrolase: G7071_18645.
* dIDP <=> dITP. ATP + dIDP <=> ADP + dITP (R03530, EC 2.7.4.6). Catalysed by nucleoside-diphosphate kinase: ndk.
* dITP => 2'-Deoxyinosine 5'-phosphate. dITP + H2O <=> 2'-Deoxyinosine 5'-phosphate + Diphosphate (R03531, EC 3.6.1.66). Catalysed by XTP/dITP diphosphohydrolase: G7071_18645.
* Sulfate => Adenylyl sulfate. ATP + Sulfate <=> Diphosphate + Adenylyl sulfate (R00529, EC 2.7.7.4). Catalysed by sulfate adenylyltransferase subunit 1: G7071_07220; sulfate adenylyltransferase subunit 2: cysD (G7071_07225); sulfate adenylyltransferase: cysC (G7071_07265).
* Adenylyl sulfate => P1,P4-Bis(5'-adenosyl)tetraphosphate. Adenylyl sulfate + ATP <=> Sulfate + P1,P4-Bis(5'-adenosyl)tetraphosphate (R01618, EC 2.7.7.53). Catalysed by ATP adenylyltransferase: G7071_16420.

Name of this pathway: Purine metabolism - Nocardioides piscis
KEGG pathway npi00230
Class: Metabolism > Nucleotide metabolism

## Modules complete in this genome
* De novo purine biosynthesis, PRPP + glutamine => IMP (M00048)
* Adenine ribonucleotide biosynthesis, IMP => ADP,ATP (M00049)
* Guanine ribonucleotide biosynthesis, IMP => GDP,GTP (M00050)
* PRPP biosynthesis, ribose-5P => PRPP (M00005)
